Organism: Musa acuminata
Source: MapMan bin assignment (PLAZA 5.0)

Genes assigned to this bin (9):
Ma02_g23730, Ma03_g01820, Ma03_g08100, Ma03_g15100, Ma06_g12350, Ma07_g21330, Ma08_g23180, Ma09_g20960, Ma10_g18610

MapMan bin: Carbohydrate metabolism > sucrose metabolism > degradation > sucrose synthase
Identifier: 3.1.4.2
Parent bin: Carbohydrate metabolism > sucrose metabolism > degradation
